Organism: Pseudomonas prosekii. Proteins placed by automatic annotation (unreviewed entries).

Sub-pathway: L-homoserine from L-aspartate
Step 1 of 3: aspartate kinase (EC 2.7.2.4). Genes: CS078_08510 (A0A3L8D037)
  L-aspartate + ATP = 4-phospho-L-aspartate + ADP [RHEA:23776]
Step 2 of 3: aspartate-semialdehyde dehydrogenase (EC 1.2.1.11). Genes: asd (CS078_17135, A0A1H1P2X0)
  L-aspartate 4-semialdehyde + phosphate + NADP(+) = 4-phospho-L-aspartate + NADPH + H(+) [RHEA:24284]
Step 3 of 3: homoserine dehydrogenase (EC 1.1.1.3). Genes: CS078_12410 (A0A3L8CPP5)
  L-homoserine + NAD(+) = L-aspartate 4-semialdehyde + NADH + H(+) [RHEA:15757]

Sub-pathway: O-succinyl-L-homoserine from L-homoserine
Step 1 of 1: homoserine O-succinyltransferase (EC 2.3.1.46). Genes: metXS (CS078_02725, A0A3L8CWK2)
  L-homoserine + succinyl-CoA = O-succinyl-L-homoserine + CoA [RHEA:22008]

Sub-pathway: L-homocysteine from O-succinyl-L-homoserine
Step 1 of 1. Genes: metZ (CS078_17185, A0A3L8CJT3)
  O-succinyl-L-homoserine + hydrogen sulfide = L-homocysteine + succinate [RHEA:27826]

Sub-pathway: L-methionine from L-homocysteine (MetE route)
Step 1 of 1: 5-methyltetrahydropteroyltriglutamate--homocysteine S-methyltransferase (EC 2.1.1.14). Genes: metE (CS078_09940, A0A3L8CRA3)
  5-methyltetrahydropteroyltri-L-glutamate + L-homocysteine = tetrahydropteroyltri-L-glutamate + L-methionine [RHEA:21196]

Sub-pathway: L-methionine from L-homocysteine (MetH route)
Step 1 of 1: methionine synthase (EC 2.1.1.13). Genes: CS078_08445 (A0A3L8CU22)
  (6S)-5-methyl-5,6,7,8-tetrahydrofolate + L-homocysteine = (6S)-5,6,7,8-tetrahydrofolate + L-methionine [RHEA:11172]

Pathway: L-methionine biosynthesis via de novo pathway (amino-acid biosynthesis) in Pseudomonas prosekii.
